# Tryptophan metabolism - Aspergillus niger (black aspergilli)
KEGG pathway ang00380
Organism: Aspergillus niger (black aspergilli) (Eukaryotes > Fungi > Ascomycetes > Eurotiomycetes)
Projected from a reference pathway through KEGG orthologs, so not all of it need apply to this organism.
Only part of this genome's gene assignments is listed here.
Class: Metabolism > Amino acid metabolism

## Reactions
- L-Tryptophan => L-Formylkynurenine. L-Tryptophan + Oxygen <=> L-Formylkynurenine (R00678, EC 1.13.11.52). Catalysed by indoleamine 2,3-dioxygenase: An09g04250.
- 3-Hydroxy-L-kynurenine => 3-Hydroxyanthranilate. 3-Hydroxy-L-kynurenine + H2O <=> 3-Hydroxyanthranilate + L-Alanine (R02668, EC 3.7.1.3). Catalysed by kynureninase: An04g07200.
- 3-Hydroxyanthranilate => Cinnavalininate. 2 3-Hydroxyanthranilate + 4 Oxygen <=> Cinnavalininate + 2 Superoxide + 2 Hydrogen peroxide + 2 H+ (R02670, EC 1.11.1.21, 1.11.1.6). Catalysed by catalase: An01g01550, catR (An01g01820), An02g02750, An03g05660, An08g08920, An09g03130, An12g10720, An14g00690, An14g07200; catalase-peroxidase: An01g01830.
- Indole-3-acetaldehyde => Indole-3-acetate. Indole-3-acetaldehyde + NAD+ + H2O <=> Indole-3-acetate + NADH + H+ (R02678, EC 1.2.1.3). Catalysed by aldehyde dehydrogenase (NAD+): An04g03400, aldA (An08g07290), An08g10820, An10g00850, An18g04130.
- (Indol-3-yl)acetamide => Indole-3-acetate. (Indol-3-yl)acetamide + H2O <=> Indole-3-acetate + Ammonia (R03096, EC 3.5.1.4). Catalysed by amidase: An03g00410, An09g01020, An14g00670.
- 3-Indoleacetonitrile => Indole-3-acetate. 3-Indoleacetonitrile + 2 H2O <=> Indole-3-acetate + Ammonia (R03093, EC 3.5.5.1). Catalysed by nitrilase: An06g01960, An18g01740.
- L-Formylkynurenine => Formylanthranilate. L-Formylkynurenine + H2O <=> Formylanthranilate + L-Alanine (R03936, EC 3.7.1.3). Catalysed by kynureninase: An04g07200.
- L-Kynurenine => Anthranilate. L-Kynurenine + H2O <=> Anthranilate + L-Alanine (R00987, EC 3.7.1.3). Catalysed by kynureninase: An04g07200.
- 3-Hydroxykynurenamine => 4,8-Dihydroxyquinoline. 3-Hydroxykynurenamine + Oxygen <=> 4,8-Dihydroxyquinoline + Ammonia + Hydrogen peroxide (R04907, EC 1.4.3.4). Catalysed by monoamine oxidase: An01g01840, An12g05210, An12g10150, An13g03560.
- 2-Oxoadipate => Glutaryl-CoA. 2-Oxoadipate + CoA + NAD+ <=> Glutaryl-CoA + CO2 + NADH + H+ (R01933, EC 1.2.1.-). Catalysed by dihydrolipoyl dehydrogenase: An07g06840; 2-oxoglutarate dehydrogenase E2 component (dihydrolipoamide succinyltransferase): An11g11280.
- Glutaryl-CoA => Crotonoyl-CoA. Glutaryl-CoA + Electron-transferring flavoprotein <=> Crotonoyl-CoA + Reduced electron-transferring flavoprotein + CO2 (R02488, EC 1.3.8.6). Catalysed by glutaryl-CoA dehydrogenase: An11g10470.
- Crotonoyl-CoA => (S)-3-Hydroxybutanoyl-CoA. (S)-3-Hydroxybutanoyl-CoA <=> Crotonoyl-CoA + H2O (R03026, EC 4.2.1.17). Catalysed by enoyl-CoA hydratase: An02g02820.
- (S)-3-Hydroxybutanoyl-CoA => Acetoacetyl-CoA. (S)-3-Hydroxybutanoyl-CoA + NAD+ <=> Acetoacetyl-CoA + NADH + H+ (R01975, EC 1.1.1.35). Catalysed by 3-hydroxyacyl-CoA dehydrogenase: An12g03260, An19g00140.
- Acetoacetyl-CoA => Acetyl-CoA. 2 Acetyl-CoA <=> CoA + Acetoacetyl-CoA (R00238, EC 2.3.1.9). Catalysed by acetyl-CoA C-acetyltransferase: An13g01920, An16g09190.
- 5-Hydroxy-L-tryptophan => 5-Hydroxy-N-formylkynurenine. 5-Hydroxy-L-tryptophan + Oxygen <=> 5-Hydroxy-N-formylkynurenine (R02702, EC 1.13.11.52). Catalysed by indoleamine 2,3-dioxygenase: An09g04250.
- 5-Hydroxykynurenamine => 4,6-Dihydroxyquinoline. 5-Hydroxykynurenamine + H2O + Oxygen <=> 4,6-Dihydroxyquinoline + Ammonia + Hydrogen peroxide + H2O (R04908, EC 1.4.3.4). Catalysed by monoamine oxidase: An01g01840, An12g05210, An12g10150, An13g03560.
- Serotonin => 5-Hydroxyindoleacetaldehyde. Serotonin + H2O + Oxygen <=> 5-Hydroxyindoleacetaldehyde + Ammonia + Hydrogen peroxide (R02908, EC 1.4.3.4). Catalysed by monoamine oxidase: An01g01840, An12g05210, An12g10150, An13g03560.
- 5-Hydroxyindoleacetaldehyde => 5-Hydroxyindoleacetate. 5-Hydroxyindoleacetaldehyde + NAD+ + H2O <=> 5-Hydroxyindoleacetate + H+ + NADH (R04903, EC 1.2.1.3). Catalysed by aldehyde dehydrogenase (NAD+): An04g03400, aldA, An08g10820, An10g00850, An18g04130.
- Serotonin => Formyl-5-hydroxykynurenamine. Serotonin + Oxygen <=> Formyl-5-hydroxykynurenamine (R02909, EC 1.13.11.52). Catalysed by indoleamine 2,3-dioxygenase: An09g04250.
- Melatonin => Formyl-N-acetyl-5-methoxykynurenamine. Melatonin + Oxygen <=> Formyl-N-acetyl-5-methoxykynurenamine (R03628, EC 1.13.11.52). Catalysed by indoleamine 2,3-dioxygenase: An09g04250.
- Tryptamine => Indole-3-acetaldehyde. Tryptamine + H2O + Oxygen <=> Indole-3-acetaldehyde + Ammonia + Hydrogen peroxide (R02173, EC 1.4.3.4). Catalysed by monoamine oxidase: An01g01840, An12g05210, An12g10150, An13g03560.

## Other genes on the map
- An02g00030: aromatic amino acid aminotransferase I / 2-aminoadipate transaminase [K00838; EC 2.6.1.57, 2.6.1.39, 2.6.1.27, 2.6.1.5]
- An02g05540: aromatic amino acid aminotransferase I / 2-aminoadipate transaminase [K00838; EC 2.6.1.57, 2.6.1.39, 2.6.1.27, 2.6.1.5]
